Homologous recombination - Candidatus Electrothrix aestuarii
KEGG pathway eaj03440
Organism: Candidatus Electrothrix aestuarii (Prokaryotes > Bacteria > Thermodesulfobacteriota > Electrothrix)
Derived from the reference map by orthology, which does not show that the pathway is active here.
Only part of this genome's gene assignments is listed here.
Class: Genetic Information Processing > Replication and repair

## Genes
- pnp (Q3M24_20265): polyribonucleotide nucleotidyltransferase [K00962; EC 2.7.7.8]
- ruvC (Q3M24_10750): crossover junction endodeoxyribonuclease RuvC [K01159; EC 3.1.21.10]
- dnaB (Q3M24_11030): replicative DNA helicase [K02314; EC 5.6.2.3]
- dnaG (Q3M24_00220): DNA primase [K02316; EC 2.7.7.101]
- polA (Q3M24_05260): DNA polymerase I [K02335; EC 2.7.7.7]
- dnaE (Q3M24_08410): DNA polymerase III subunit alpha [K02337; EC 2.7.7.7]
- dnaN (Q3M24_07180): DNA polymerase III subunit beta [K02338; EC 2.7.7.7]
- holB (Q3M24_08870): DNA polymerase III subunit delta' [K02341; EC 2.7.7.7]
- dnaX (Q3M24_08700): DNA polymerase III subunit gamma/tau [K02343; EC 2.7.7.7]
- Q3M24_14390: exonuclease SbcCD subunit D C-terminal domain-containing protein [K03547]
- ruvB (Q3M24_05020): holliday junction DNA helicase RuvB [K03551; EC 5.6.2.4]
- recA (Q3M24_11390): recombination protein RecA [K03553]
- recB (Q3M24_07090): exodeoxyribonuclease V beta subunit [K03582; EC 3.1.11.5]
- recC (Q3M24_02590): exodeoxyribonuclease V gamma subunit [K03583; EC 3.1.11.5]
- recO (Q3M24_04525): DNA repair protein RecO (recombination protein O) [K03584]
- recN (Q3M24_20720): DNA repair protein RecN (Recombination protein N) [K03631]
- Q3M24_13130: ATP-dependent DNA helicase RecQ [K03654; EC 5.6.2.4]
- Q3M24_18130: ATP-dependent helicase [K03657; EC 5.6.2.4]
- priA (Q3M24_14160): primosomal protein N' (replication factor Y) (superfamily II helicase) [K04066; EC 5.6.2.4]
- recJ (Q3M24_19660): single-stranded-DNA-specific exonuclease [K07462; EC 3.1.-.-]
